# Autophagy - other - Rhynchophorus ferrugineus (red palm weevil)
KEGG pathway rfg04136
Organism: Rhynchophorus ferrugineus (red palm weevil) (Eukaryotes > Animals > Insects > Coleoptera)
Projected from a reference pathway through KEGG orthologs, so not all of it need apply to this organism.
Class: Cellular Processes > Transport and catabolism

Autophagy is a degradative pathway for the removal of cytoplasmic materials in eukaryotic cells, and is characterized by the formation of a double-membrane structure called the autophagosome, either in a housekeeping capacity or during stress and senescence. The process of autophagy could be divided into several stages: induction, vesicle nucleation, elongation and closure, and fusion and digestion. Most essential autophagic machineries are conserved throughout eukaryotes (see map04140 for animals and map04138 for fungi). This map is for other eukaryotes including plants and protists, where autophagy related genes (ATGs) play similar roles in the life cycle. However, autophagy has been relatively less studied in lower eukaryotes.

Interactions and regulation (reference wiring, genes placed by orthology):
  Key: -> activation, -| inhibition, => induced expression, =| repressed expression, --- binding, -+- dissociation, ..> indirect effect, -/- lost interaction, ... state change.
  raptor --- mTor
  mTor --- Lst8
  the complex of raptor + mTor + Lst8 -| the complex of Atg1 + Atg13 (phosphorylation)
  the complex of raptor + mTor + Lst8 -> Tap42
  Tap42 -> mts
  mts -| the complex of Atg1 + Atg13 (dephosphorylation)
  Atg1 -> Atg13
  Pi3K59F -> 1-Phosphatidyl-D-myo-inositol (phosphorylation)
  Atg10 -> Atg12
  Atg5 --- Atg12
  Atg16 --- the complex of Atg12 + Atg5
  the complex of Atg16 + Atg12 + Atg5 -> Atg8a (indirect effect)
  the complex of Atg16 + Atg12 + Atg5 -> Atg3
  Atg3 -> Atg8a
  Atg4b/Atg4a -> Atg8a
  Atg4b/Atg4a -| the complex of Atg8a + Phosphatidylethanolamine
  Atg7 -> Atg12; Atg8a

Genes:
  Pi3K59F (143194733): (RefSeq) phosphatidylinositol 3-kinase 59F isoform X1 [K00914; EC 2.7.1.137]
  mts (143203058): (RefSeq) protein phosphatase 2 catalytic subunit mts isoform X1 [K04382; EC 3.1.3.16]
  mTor (143194961): (RefSeq) serine/threonine-protein kinase Tor [K07203; EC 2.7.11.1]
  raptor (143194899): (RefSeq) regulatory associated protein of MTOR complex 1 isoform X1 [K07204]
  Lst8 (143203069): (RefSeq) MTOR associated protein, LST8 [K08266]
  Atg1 (143202166): (RefSeq) serine/threonine-protein kinase unc-51-like protein Atg1 isoform X1 [K08269; EC 2.7.11.1]
  Atg13 (143203797): (RefSeq) autophagy-related 13 [K08331]
  Vps15 (143200141): (RefSeq) vacuolar protein sorting 15 [K08333; EC 2.7.11.1]
  Atg6 (143201721): (RefSeq) beclin-1-like Atg6 isoform X1 [K08334]
  Atg12 (143205306): (RefSeq) autophagy-related 12 [K08336]
  Atg7 (143199615): (RefSeq) autophagy-related 7 isoform X1 [K08337]
  Atg5 (143195581): (RefSeq) autophagy protein 5 [K08339]
  Atg8a (143194035): (RefSeq) GABA type A receptor-associated protein autophagy-related 8a [K08341]
  Atg4b (143196913): (RefSeq) autophagy-related 4b isoform X1 [K08342; EC 3.4.22.-]
  Atg4a (143202897): (RefSeq) autophagy-related 4a [K08342; EC 3.4.22.-]
  Atg3 (143202750): (RefSeq) autophagy-related protein 3 [K08343]
  Tap42 (143198412): (RefSeq) immunoglobulin binding protein Tap42 [K17606]
  Atg10 (143189918): (RefSeq) autophagy-related 10 [K17888]
  Atg16 (143195547): (RefSeq) autophagy-related 16 isoform X1 [K17890]
  Atg2 (143200613): (RefSeq) autophagy-related 2 isoform X1 [K17906]
  Atg9 (143192361): (RefSeq) autophagy-related protein 9 isoform X1 [K17907]
  Atg18a (143198662): WD repeat domain phosphoinositide-interacting protein 2-like isoform X1 [K17908]
